AGORA2 Selenomonas flueggei ATCC 43531: Alanine and aspartate metabolism
Organism: Selenomonas flueggei ATCC 43531
7 reactions and 7 genes.

1. Alanine dehydrogenase (EC 1.4.1.1)
   L-alanine + Water + Nicotinamide adenine dinucleotide <-> proton + Nicotinamide adenine dinucleotide - reduced + Ammonium + Pyruvate  (cytosol)
   Genes: HMPREF0908_RS10350
   MetaNetX MNXR81648

2. Alanine Racemase, EC 5.1.1.1
   L-alanine <-> D-alanine  (cytosol)
   Rhea 20252; KEGG R00401; MetaNetX MNXR95693

3. D-alanine--D-alanine ligase (EC 6.3.2.4)
   2 D-alanine + ATP -> ADP + D-Alanyl-D-alanine + proton + hydrogenphosphate  (cytosol)
   MetaNetX MNXR614

4. Argininosuccinate Synthase, EC 6.3.4.5
   L-aspartate + ATP + L-citrulline -> AMP + N(omega)-(L-Arginino)succinate + proton + Diphosphate  (cytosol)
   Genes: HMPREF0908_RS01325
   Rhea 10935; KEGG R01954; MetaNetX MNXR95949

5. Argininosuccinate Lyase, EC 4.3.2.1
   N(omega)-(L-Arginino)succinate <-> L-arginine + Fumarate  (cytosol)
   Genes: HMPREF0908_RS01320
   Rhea 24023; KEGG R01086; MetaNetX MNXR95948

6. L-aspartase, EC 4.3.1.1
   L-aspartate -> Fumarate + Ammonium  (cytosol)
   Genes: HMPREF0908_RS05795
   Rhea 16604; KEGG R00490; MetaNetX MNXR96099

7. Aspartate Transaminase, EC 2.6.1.1
   2-Oxoglutarate + L-aspartate <-> L-glutamate + Oxaloacetate  (cytosol)
   Genes: HMPREF0908_RS10295 or HMPREF0908_RS01695 or HMPREF0908_RS01240
   Rhea 21827; KEGG R00355; MetaNetX MNXR96079